A KEGG organism pathway
Organism: Cuculus canorus (common cuckoo) (Eukaryotes > Animals > Birds > other Neoaves)
Genes are placed on KEGG's reference pathway by orthology. The organism may not use every step.

[Reaction sequence 1]
(1) Uracil <=> 5,6-Dihydrouracil. 5,6-Dihydrouracil + NADP+ <=> Uracil + NADPH + H+ (R00978, EC 1.3.1.2). Catalysed by dihydropyrimidine dehydrogenase (NADP+): DPYD (104061582).
(2) 5,6-Dihydrouracil <=> 3-Ureidopropionate. 5,6-Dihydrouracil + H2O <=> 3-Ureidopropionate (R02269, EC 3.5.2.2). Catalysed by dihydropyrimidinase: DPYS (104055162).
(3) 3-Ureidopropionate <=> beta-Alanine. 3-Ureidopropionate + H2O <=> beta-Alanine + CO2 + Ammonia (R00905, EC 3.5.1.6). Catalysed by beta-ureidopropionase: UPB1 (104068442).
(4) New starting compound: Thymine => (R)-5,6-Dihydrothymine. (R)-5,6-Dihydrothymine + NADP+ <=> Thymine + NADPH + H+ (R01415, EC 1.3.1.2). Catalysed by dihydropyrimidine dehydrogenase (NADP+): DPYD.
(5) (R)-5,6-Dihydrothymine => (R)-3-Ureidoisobutyrate. (R)-5,6-Dihydrothymine + H2O <=> (R)-3-Ureidoisobutyrate (R03055, EC 3.5.2.2). Catalysed by dihydropyrimidinase: DPYS.
(6) (R)-3-Ureidoisobutyrate => (R)-3-Amino-2-methylpropanoate. (R)-3-Ureidoisobutyrate + H2O <=> (R)-3-Amino-2-methylpropanoate + CO2 + Ammonia (R04666, EC 3.5.1.6). Catalysed by beta-ureidopropionase: UPB1.

[Reaction sequence 2 (genes listed for only part of it)]
(1) Propanoyl-CoA <=> Propenoyl-CoA. Electron-transferring flavoprotein + Propanoyl-CoA <=> Reduced electron-transferring flavoprotein + Propenoyl-CoA (R04432, EC 1.3.8.1). Catalysed by butyryl-CoA dehydrogenase: ACADS (104068463). Alternatively: Propanoyl-CoA + Oxygen <=> Propenoyl-CoA + Hydrogen peroxide (R12356, EC 1.3.3.6). Catalysed by acyl-CoA oxidase: ACOX1 (104062040), ACOX3 (104062550).
(2) Propenoyl-CoA <=> 3-Hydroxypropionyl-CoA. 3-Hydroxypropionyl-CoA <=> Propenoyl-CoA + H2O (R03045, EC 4.2.1.17). Catalysed by enoyl-CoA hydratase: ECHS1 (104060052); enoyl-CoA hydratase / 3-hydroxyacyl-CoA dehydrogenase / 3,2-trans-enoyl-CoA isomerase: EHHADH (104066360); enoyl-CoA hydratase / long-chain 3-hydroxyacyl-CoA dehydrogenase: HADHA (104061801).
(3) 3-Hydroxypropionyl-CoA <=> 3-Hydroxypropanoate. 3-Hydroxypropanoate + CoA <=> 3-Hydroxypropionyl-CoA + H2O (R03158, EC 3.1.2.4). Catalysed by 3-hydroxyisobutyryl-CoA hydrolase: HIBCH (104058342).
(4) 3-Hydroxypropanoate <=> 3-Oxopropanoate. Reaction R01608. No gene is listed for this step.
(5) 3-Oxopropanoate => Acetyl-CoA. 3-Oxopropanoate + CoA + NAD+ <=> Acetyl-CoA + CO2 + NADH + H+ (R00705, EC 1.2.1.18, 1.2.1.27). Catalysed by malonate-semialdehyde dehydrogenase (acetylating) / methylmalonate-semialdehyde dehydrogenase: ALDH6A1 (104061660). Alternatively: 3-Oxopropanoate + CoA + NADP+ <=> Acetyl-CoA + CO2 + NADPH + H+ (R00706, EC 1.2.1.18). Catalysed by malonate-semialdehyde dehydrogenase (acetylating) / methylmalonate-semialdehyde dehydrogenase: ALDH6A1.

[Further reactions]
- beta-Alanine <=> 3-Oxopropanoate. beta-Alanine + 2-Oxoglutarate <=> 3-Oxopropanoate + L-Glutamate (R00908, EC 2.6.1.19). Catalysed by 4-aminobutyrate aminotransferase / (S)-3-amino-2-methylpropionate transaminase: ABAT (104056328).
- Carnosine => beta-Alanine + L-Histidine. Carnosine + H2O <=> beta-Alanine + L-Histidine (R01166, EC 3.4.13.18, 3.4.13.20). Catalysed by beta-Ala-His dipeptidase: CNDP1 (104062209); cytosolic nonspecific dipeptidase: CNDP2 (104062193).
- beta-Alanyl-N(pi)-methyl-L-histidine => beta-Alanine. beta-Alanyl-N(pi)-methyl-L-histidine + H2O <=> beta-Alanine + N(pi)-Methyl-L-histidine (R03288, EC 3.4.13.20). Catalysed by beta-Ala-His dipeptidase: CNDP1.
- L-Aspartate => beta-Alanine. L-Aspartate <=> beta-Alanine + CO2 (R00489, EC 4.1.1.11, 4.1.1.15). Catalysed by glutamate decarboxylase: GAD1 (104054556), GAD2 (104066684); sulfinoalanine decarboxylase / aspartate 1-decarboxylase: CSAD (104063988), GADL1 (104067610).
- Malonyl-CoA => Acetyl-CoA. Malonyl-CoA <=> Acetyl-CoA + CO2 (R00233, EC 4.1.1.9). Catalysed by malonyl-CoA decarboxylase: MLYCD (104059403).
- Spermine => Spermidine + 3-Aminopropanal. Spermine + Oxygen + H2O <=> Spermidine + 3-Aminopropanal + Hydrogen peroxide (R09076, EC 1.5.3.16). Catalysed by spermine oxidase: SMOX (104064513).
- 3-Aminopropanal => beta-Alanine. 3-Aminopropanal + NAD+ + H2O <=> beta-Alanine + NADH + H+ (R00904, EC 1.2.1.3, 1.2.1.5). Catalysed by aldehyde dehydrogenase (NAD+): ALDH2 (104058808), ALDH3A2 (104057160); aldehyde dehydrogenase (NAD(P)+): 104064425, 104064477; aldehyde dehydrogenase family 9 member A1: ALDH9A1 (104058350); aldehyde dehydrogenase family 7 member A1: ALDH7A1 (104056281).
- 4-Aminobutyraldehyde => 4-Aminobutanoate. 4-Aminobutyraldehyde + NAD+ + H2O <=> 4-Aminobutanoate + NADH + H+ (R02549, EC 1.2.1.3). Catalysed by aldehyde dehydrogenase (NAD+): ALDH2, ALDH3A2; aldehyde dehydrogenase family 9 member A1: ALDH9A1; aldehyde dehydrogenase family 7 member A1: ALDH7A1.
- 1,3-Diaminopropane => 3-Aminopropanal. 1,3-Diaminopropane + Oxygen + H2O <=> 3-Aminopropanal + Ammonia + Hydrogen peroxide (R03139, EC 1.4.3.21). Catalysed by primary-amine oxidase: 104054460, AOC3 (104054461).

[Compounds on the reference map, across all species]
Acetyl-CoA; L-Aspartate; Malonyl-CoA; beta-Alanine; Propanoyl-CoA; Uracil; L-Histidine; 3-Oxopropanoate; Spermidine; 4-Aminobutanoate; Malonate; Carnosine; 5,6-Dihydrouracil; 4-Aminobutyraldehyde; Spermine; Propynoate; Pantothenate; Propenoyl-CoA; 1,3-Diaminopropane; 3-Hydroxypropanoate; N-Acetyl-beta-alanine; beta-Alanyl-N(pi)-methyl-L-histidine; beta-Alanyl-CoA; 3-Ureidopropionate; D-4'-Phosphopantothenate; Quinolinate; beta-Alanyl-L-arginine; beta-Alanyl-L-lysine; 3-Aminopropanal; 3-Hydroxypropionyl-CoA; beta-Nitropropanoate; 3-Aminopropiononitrile

Name of this pathway: beta-Alanine metabolism - Cuculus canorus (common cuckoo)
KEGG pathway cuca00410
Class: Metabolism > Metabolism of other amino acids

[Modules complete in this genome]
- Pyrimidine degradation, uracil => beta-alanine, thymine => 3-aminoisobutanoate (M00046)

[Related pathways]
- Fatty acid biosynthesis; Pyrimidine metabolism; Alanine, aspartate and glutamate metabolism; Arginine and proline metabolism; Propanoate metabolism; Pantothenate and CoA biosynthesis
